Exchange and demand reactions in Flavobacterium frigidarium
Subsystem of Flavobacterium_frigidarium_S12_bc09__testmultiplegenomes.RAST.fbamodel (TheMEMOLab/SalmonMicrobialGenomeAtlas_SMGA), a genome-scale metabolic model of Flavobacterium frigidarium. It holds 76 reactions.

Boundary reactions, extracellular_0, both ways: H+; Nitrite; Pb; ARSENOBETAINE; PPi; Cd2+; Cbl; Cu2+; Cys-Gly; NH3; Xanthosine; K+; Nicotinamide ribonucleotide; Glycerol; Phosphate; Xylose; L-Aspartate; Mg; Fe2+; fe3; BET; Mn2+; Co2+; Cl-; Hg2+; Nitrate; L-Glutamate; Sulfate; O2; Vitamin B12; Choline; Methanol; Calomide; Ala-Ala; Enterobactin; Fe-enterochlin; CO2; Methane; Na+; H2; H2O; L-Tryptophan; L-Tyrosine; Glycine; L-Methionine; Niacin; L-Lysine; L-Histidine; L-Isoleucine; Heme; PAN; L-Serine; L-Threonine; Spermidine; L-Alanine; L-Proline; BIOT; L-Arginine; Putrescine; Riboflavin; Thiamin; L-Phenylalanine; L-Leucine; L-Asparagine; Folate; Pyridoxal; L-Glutamine; L-Cysteine; S-Adenosyl-L-methionine; L-Valine; D-Glucose; Ca2+; 1,2-Diacyl-sn-glycerol dioctadecanoyl; Zn2+.

Boundary reactions, cytosol_0, both ways: S-Adenosyl-4-methylthio-2-oxobutanoate; Biomass.